One subsystem of phaeogem Pelvetia canaliculata, a genome-scale metabolic model of Pelvetia canaliculata: 3 reactions and 10 genes.

- 2-oxoglutarate + a [2-oxoglutarate dehydrogenase E2 protein] N6-lipoyl-L-lysine + H+ → a [2-oxoglutarate dehydrogenase E2 protein] N6-S-succinyldihydrolipoyl-L-lysine + CO2 in the cytosol. oxoglutarate dehydrogenase (succinyl-transferring), encoded by (P_canaliculata_contig14754_5999_1) or (P_canaliculata_contig728_20838_1) or (P_canaliculata_contig9526_23550_1) or (P_canaliculata_contig4140_16064_1) or (P_canaliculata_contig4088_15960_1 and P_canaliculata_contig48_17364_1) or (P_canaliculata_contig9526_23550_1 and P_canaliculata_contig728_20838_1).
- CoA + a [2-oxoglutarate dehydrogenase E2 protein] N6-S-succinyldihydrolipoyl-L-lysine → succinyl-CoA + a [2-oxoglutarate dehydrogenase E2 protein] N6-dihydrolipoyl-L-lysine in the cytosol. dihydrolipoamide S-succinyltransferase, encoded by (P_canaliculata_contig19444_9757_1) or (P_canaliculata_contig1660_8058_1) or (P_canaliculata_contig4325_16465_1).
- a [2-oxoglutarate dehydrogenase E2 protein] N6-dihydrolipoyl-L-lysine + NAD+ → a [2-oxoglutarate dehydrogenase E2 protein] N6-lipoyl-L-lysine + NADH + H+ in the cytosol. RXN-7716, encoded by (P_canaliculata_contig14754_5999_1) or (P_canaliculata_contig14754_5999_1 and P_canaliculata_contig4140_16064_1) or (P_canaliculata_contig1421_5405_1) or (P_canaliculata_contig4140_16064_1).

Genes: P_canaliculata_contig14754_5999_1, P_canaliculata_contig728_20838_1, P_canaliculata_contig9526_23550_1, P_canaliculata_contig4140_16064_1, P_canaliculata_contig4088_15960_1, P_canaliculata_contig48_17364_1, P_canaliculata_contig1421_5405_1, P_canaliculata_contig19444_9757_1, P_canaliculata_contig1660_8058_1, P_canaliculata_contig4325_16465_1

Subsystem: 2-oxoglutarate decarboxylation to succinyl-CoA